MapMan bin: Nucleotide metabolism > deoxynucleotides > salvage pathway
Species: Chenopodium quinoa
Database: MapMan bin assignment (MapMan store resource 546)
Identifier: 6.3.2
Parent bin: Nucleotide metabolism > deoxynucleotides
Child terms with annotated genes: Nucleotide metabolism > deoxynucleotides > salvage pathway > thymidine kinase (TK1) (4); Nucleotide metabolism > deoxynucleotides > salvage pathway > multisubstrate deoxyribonucleoside kinase (TK2) (2); Nucleotide metabolism > deoxynucleotides > salvage pathway > thymidylate kinase (17); Nucleotide metabolism > deoxynucleotides > salvage pathway > nucleoside diphosphate kinase (7)

Nucleotide metabolism > deoxynucleotides > salvage pathway > thymidine kinase (TK1) (4):
aur62012819-ra aur62015071-ra aur62017527-ra aur62021835-ra

Nucleotide metabolism > deoxynucleotides > salvage pathway > multisubstrate deoxyribonucleoside kinase (TK2) (2):
aur62004625-ra, aur62023520-ra

Nucleotide metabolism > deoxynucleotides > salvage pathway > thymidylate kinase (17):
- aur62003275-ra
- aur62007665-ra
- aur62012113-ra
- aur62012870-ra
- aur62017642-ra
- aur62020308-ra
- aur62022230-ra
- aur62025775-ra
- aur62033715-ra
- aur62034396-ra
- aur62036945-ra
- aur62040396-ra
- aur62040722-ra
- aur62041023-ra
- aur62042316-ra
- aur62042988-ra
- aur62043688-ra

Nucleotide metabolism > deoxynucleotides > salvage pathway > nucleoside diphosphate kinase (7):
aur62001287-ra, aur62010846-ra, aur62013755-ra, aur62013758-ra, aur62019845-ra, aur62023396-ra, aur62025717-ra
